Organism: Physcomitrium patens
Source: MapMan bin assignment (PLAZA 5.0)

Protein factor (1):
- Pp3c25_15290

Protein factor (1):
LOC112275500

Protein factor (1):
- LOC112279183 (DNA repair protein XRCC2 homolog)

MapMan bin: DNA damage response > homologous recombination repair (HR) > single-strand annealing (SSA) pathway
Identifier: 14.3.8
Parent bin: DNA damage response > homologous recombination repair (HR)
Child terms with annotated genes: DNA damage response > homologous recombination repair (HR) > single-strand annealing (SSA) pathway > protein factor (RAD51B) (1); DNA damage response > homologous recombination repair (HR) > single-strand annealing (SSA) pathway > protein factor (RAD51D) (1); DNA damage response > homologous recombination repair (HR) > single-strand annealing (SSA) pathway > protein factor (XRCC2) (1)
